DTMP biosynthesis via salvage pathway in Methylorubrum populi BJ001

Class: Pyrimidine metabolism. Proteins placed by automatic annotation (unreviewed entries).

Sub-pathway: dTMP from thymine
Step 1 of 2: thymidine phosphorylase (EC 2.4.2.4); pyrimidine-nucleoside phosphorylase (EC 2.4.2.2). Genes: deoA (Mpop_3146, B1ZGR5)
  thymidine + phosphate = 2-deoxy-alpha-D-ribose 1-phosphate + thymine [RHEA:16037]
